MapMan bin: Cell division > cytokinesis > phragmoplast microtubule organization > microtubule-associated protein (MAP65-2)
Species: Marchantia polymorpha
Database: MapMan bin assignment (MapMan store resource 538)
Identifier: 13.4.3.6
Parent bin: Cell division > cytokinesis > phragmoplast microtubule organization

Genes assigned to this bin (1):
- mapoly0064s0049
